Valine, leucine and isoleucine degradation - Malassezia japonica
KEGG pathway mjp00280
Organism: Malassezia japonica (Eukaryotes > Fungi > Basidiomycetes > Malasseziomycetes)
Projected from a reference pathway through KEGG orthologs, so not all of it need apply to this organism.
Only part of this genome's gene assignments is listed here.
Class: Metabolism > Amino acid metabolism

Reactions:
- 2-Methylacetoacetyl-CoA => Propanoyl-CoA + Acetyl-CoA. Propanoyl-CoA + Acetyl-CoA <=> CoA + 2-Methylacetoacetyl-CoA (R00927, EC 2.3.1.16). Catalysed by acetyl-CoA acyltransferase 2: ACAA2 (85225486).
- Acetyl-CoA <=> Acetoacetyl-CoA. 2 Acetyl-CoA <=> CoA + Acetoacetyl-CoA (R00238, EC 2.3.1.16). Catalysed by acetyl-CoA acyltransferase 2: ACAA2.
- Acetoacetate <=> Acetoacetyl-CoA. Succinyl-CoA + Acetoacetate <=> Succinate + Acetoacetyl-CoA (R00410, EC 2.8.3.5). Catalysed by 3-oxoacid CoA-transferase: MJAP1_002990 (85226641).
